LPS core biosynthesis in Rhodoplanes roseus

Class: Bacterial outer membrane biogenesis. Proteins placed by automatic annotation (unreviewed entries).

Member: D-glycero-beta-D-manno-heptose-7-phosphate kinase (EC 2.7.1.167); D-glycero-beta-D-manno-heptose 1-phosphate adenylyltransferase (EC 2.7.7.70). Genes: hldE (CH341_21915, A0A327KUE2)
  D-glycero-beta-D-manno-heptose 7-phosphate + ATP = D-glycero-beta-D-manno-heptose 1,7-bisphosphate + ADP + H(+) [RHEA:27473]
  D-glycero-beta-D-manno-heptose 1-phosphate + ATP + H(+) = ADP-D-glycero-beta-D-manno-heptose + diphosphate [RHEA:27465]
Member: lipid IVA 3-deoxy-D-manno-octulosonic acid transferase (EC 2.4.99.12). Genes: CH341_26920 (A0A327KNN8)
  lipid IVA (E. coli) + CMP-3-deoxy-beta-D-manno-octulosonate = alpha-Kdo-(2->6)-lipid IVA (E. coli) + CMP + H(+) [RHEA:28066]
